Organism: Brachypodium stacei
Source: PlantRegMap
Method: promoter motif matches that lie in conserved elements or pass the FunTFBS conservation filter

Targets with a functional binding site (FunTFBS) (3):
Brast03G033100, Brast04G186500, Brast08G239000

Targets with a motif in a conserved element (8):
Brast09G016400, Brast06G124900, Brast04G067300, Brast06G178900, Brast05G246200, Brast06G172200, Brast09G016500, Brast03G133100

Regulon: Brast01G088300 targets
